MapMan bin: Phytohormone action > cytokinin > conjugation and degradation > cytokinin dehydrogenase
Species: Trifolium pratense
Database: MapMan bin assignment (PLAZA 5.0)
Identifier: 11.4.3.2
Parent bin: Phytohormone action > cytokinin > conjugation and degradation

Genes assigned to this bin (9):
- TPR.G11402
- TPR.G12411
- TPR.G20241
- TPR.G2759
- TPR.G29945
- TPR.G38831
- TPR.G7361
- TPR.G9428
- TPR.G9432
